# Nicotinate and nicotinamide metabolism - Solidesulfovibrio sp. DCME
KEGG pathway soli00760
Organism: Solidesulfovibrio sp. DCME (Prokaryotes > Bacteria > Thermodesulfobacteriota > Solidesulfovibrio)
Genes are placed on KEGG's reference pathway by orthology. The organism may not use every step.
Only part of this genome's gene assignments is listed here.
Class: Metabolism > Metabolism of cofactors and vitamins

NAD biosynthesis, aspartate => quinolinate => NAD (module M00115, partly present):
Step 1: L-Aspartate => Iminoaspartate. Reaction R00481 or R07410 or R07407.
Step 2: Iminoaspartate => Quinolinate. Quinolinate + 2 H2O + Orthophosphate <=> Iminoaspartate + Glycerone phosphate (R04292, EC 2.5.1.72). Catalysed by quinolinate synthase: nadA (ACP59X_09495), nadA (ACP59X_13180).
Step 3: Quinolinate => Nicotinate D-ribonucleotide. Nicotinate D-ribonucleotide + Diphosphate + CO2 <=> Quinolinate + 5-Phospho-alpha-D-ribose 1-diphosphate (R03348, EC 2.4.2.19). Catalysed by nicotinate-nucleotide pyrophosphorylase (carboxylating): nadC (ACP59X_09490).
Step 4: Nicotinate D-ribonucleotide <=> Deamino-NAD+. ATP + Nicotinate D-ribonucleotide <=> Diphosphate + Deamino-NAD+ (R03005, EC 2.7.7.1, 2.7.7.18). Catalysed by nicotinamide-nucleotide adenylyltransferase: ACP59X_14715; nicotinate-nucleotide adenylyltransferase: nadD (ACP59X_10555).
Step 5: Deamino-NAD+ => NAD+. Reaction R00189 or R00257.

Further reactions:
- Nicotinate D-ribonucleotide => Nicotinate D-ribonucleoside. Nicotinate D-ribonucleotide + H2O <=> Nicotinate D-ribonucleoside + Orthophosphate (R03346, EC 3.1.3.5). Catalysed by 5'/3'-nucleotidase: surE (ACP59X_19945).
- Deamino-NAD+ => Nicotinate D-ribonucleotide. Deamino-NAD+ + H2O <=> AMP + Nicotinate D-ribonucleotide (R03004, EC 3.6.1.22, 3.6.1.9). Catalysed by NAD+ diphosphatase: nudC (ACP59X_08965); nucleoside triphosphate diphosphatase: mazG (ACP59X_19635).
- NAD+ => Nicotinamide D-ribonucleotide. NAD+ + H2O <=> AMP + Nicotinamide D-ribonucleotide (R00103, EC 3.6.1.22, 3.6.1.9). Catalysed by NAD+ diphosphatase: nudC; nucleoside triphosphate diphosphatase: mazG.
- Nicotinamide D-ribonucleotide <=> NAD+. ATP + Nicotinamide D-ribonucleotide <=> Diphosphate + NAD+ (R00137, EC 2.7.7.1, 2.7.7.18). Catalysed by nicotinamide-nucleotide adenylyltransferase: ACP59X_14715; nicotinate-nucleotide adenylyltransferase: nadD.
- Nicotinamide D-ribonucleotide => Nicotinamide-beta-riboside. Nicotinamide D-ribonucleotide + H2O <=> Nicotinamide-beta-riboside + Orthophosphate (R02323, EC 3.1.3.5). Catalysed by 5'/3'-nucleotidase: surE.
